MapMan bin: RNA processing > pre-mRNA splicing > U6-associated LSm accessory ribonucleoprotein complex > component LSm3
Species: Beta vulgaris
Database: MapMan bin assignment (PLAZA 5.0)
Identifier: 16.2.3.3
Parent bin: RNA processing > pre-mRNA splicing > U6-associated LSm accessory ribonucleoprotein complex

Genes assigned to this bin (1):
- EL10Ac1g01537
